N(7)-methylguanine-tRNA biosynthesis in Allostigmatella aurantiaca

Class: tRNA modification. Proteins placed by automatic annotation (unreviewed entries).

Member: tRNA (guanine(46)-N(7))-methyltransferase (EC 2.1.1.33). Genes: trmB (SAMN05444354_12619, A0A1H8CF48)
  guanosine(46) in tRNA + S-adenosyl-L-methionine = N(7)-methylguanosine(46) in tRNA + S-adenosyl-L-homocysteine [RHEA:42708]
